MapMan bin: Chromatin organisation > post-translational histone modification > histone acetylation > NuA4 histone acetyltransferase complex > module shared with NuA4/SWR1 complexes > component ARP4
Species: Setaria viridis
Database: MapMan bin assignment (PLAZA 5.0)
Identifier: 12.3.1.1.5.1
Parent bin: Chromatin organisation > post-translational histone modification > histone acetylation > NuA4 histone acetyltransferase complex > module shared with NuA4/SWR1 complexes

Genes assigned to this bin (1):
- LOC117838195 (actin-related protein 4)
